Pyridoxal 5'-phosphate salvage in Segniliparus rugosus ATCC BAA-974

Class: Cofactor metabolism. Proteins placed by automatic annotation (unreviewed entries).

Sub-pathway: pyridoxal 5'-phosphate from pyridoxine 5'-phosphate
Step 1 of 1: pyridoxal 5'-phosphate synthase (EC 1.4.3.5). Genes: pdxH (HMPREF9336_01555, E5XPY3)
  pyridoxine 5'-phosphate + O2 = pyridoxal 5'-phosphate + H2O2 [RHEA:15149]
  pyridoxamine 5'-phosphate + O2 + H2O = pyridoxal 5'-phosphate + H2O2 + NH4(+) [RHEA:15817]
